fwgem Scytosiphon promiscuus MALE: PWY-8346
Organism: Scytosiphon promiscuus
3 reactions and 4 genes.

1. 4-Aminobutanoate:2-oxoglutarate aminotransferase
   4-aminobutanoate + 2-oxoglutarate <-> L-glutamate + succinate semialdehyde  (cytosol)
   Genes: S_promiscuus_M_contig3_8933_1

2. Succinate-semialdehyde:NAD+ oxidoreductase
   succinate semialdehyde + H2O + NAD+ -> succinate + NADH + 2 H+  (cytosol)
   Genes: S_promiscuus_M_contig2_4759_1

3. L-glutamate:ferredoxin oxidoreductase (transaminating)
   2-oxoglutarate + L-glutamine + 2 a reduced ferredoxin [iron-sulfur] cluster + 2 H+ -> 2 L-glutamate + 2 an oxidized ferredoxin [iron-sulfur] cluster  (cytosol)
   Genes: (S_promiscuus_M_contig4_12645_1) or (S_promiscuus_M_contig13_2353_1)